Organism: Ananas comosus
Source: MapMan bin assignment (PLAZA 5.0)

Genes assigned to this bin (1):
- Aco012355

MapMan bin: Phytohormone action > signalling peptides > NCRP (non-cysteine-rich-peptide) category > CIF-peptide activity > TWS-precursor polypeptide (TWS1)
Identifier: 11.10.1.4.1
Parent bin: Phytohormone action > signalling peptides > NCRP (non-cysteine-rich-peptide) category > CIF-peptide activity
